L-arginine degradation via ADI pathway in Enterococcus hirae ATCC 9790

Class: Amino-acid degradation. Proteins placed by automatic annotation (unreviewed entries).

Sub-pathway: carbamoyl phosphate from L-arginine
Step 1 of 2: arginine deiminase (EC 3.5.3.6). Genes: arcA (EHR_10220, I6S2K3)
  L-arginine + H2O = L-citrulline + NH4(+) [RHEA:19597]
